GMP biosynthesis via salvage pathway in Floricoccus tropicus

Class: Purine metabolism. Proteins placed by automatic annotation (unreviewed entries).

Sub-pathway: GMP from guanine
Step 1 of 1: hypoxanthine phosphoribosyltransferase (EC 2.4.2.8). Genes: BG261_06050 (A0A1E8GKH7)
  IMP + diphosphate = hypoxanthine + 5-phospho-alpha-D-ribose 1-diphosphate [RHEA:17973]
  GMP + diphosphate = guanine + 5-phospho-alpha-D-ribose 1-diphosphate [RHEA:25424]
